# Peptidoglycan biosynthesis - Nocardioides faecalis
KEGG pathway nfc00550
Organism: Nocardioides faecalis (Prokaryotes > Bacteria > Actinomycetota > Nocardioides)
Derived from the reference map by orthology, which does not show that the pathway is active here.
Class: Metabolism > Glycan biosynthesis and metabolism

## Reactions
  UDP-N-acetyl-alpha-D-glucosamine => UDP-N-acetyl-3-(1-carboxyvinyl)-D-glucosamine. Phosphoenolpyruvate + UDP-N-acetyl-alpha-D-glucosamine <=> UDP-N-acetyl-3-(1-carboxyvinyl)-D-glucosamine + Orthophosphate (R00660, EC 2.5.1.7). Catalysed by UDP-N-acetylglucosamine 1-carboxyvinyltransferase: KG111_09390.
  UDP-N-acetyl-3-(1-carboxyvinyl)-D-glucosamine => UDP-N-acetylmuramate. UDP-N-acetylmuramate + NAD+ <=> UDP-N-acetyl-3-(1-carboxyvinyl)-D-glucosamine + NADH + H+ (R03191, EC 1.3.1.98). Catalysed by UDP-N-acetylmuramate dehydrogenase: KG111_02235.
  UDP-N-acetylmuramate => UDP-N-acetylmuramoyl-L-alanine. ATP + UDP-N-acetylmuramate + L-Alanine <=> ADP + Orthophosphate + UDP-N-acetylmuramoyl-L-alanine (R03193, EC 6.3.2.8). Catalysed by UDP-N-acetylmuramate--alanine ligase: KG111_10815.
  UDP-N-acetylmuramoyl-L-alanine => UDP-N-acetylmuramoyl-L-alanyl-D-glutamate. ATP + UDP-N-acetylmuramoyl-L-alanine + D-Glutamate <=> ADP + Orthophosphate + UDP-N-acetylmuramoyl-L-alanyl-D-glutamate (R02783, EC 6.3.2.9). Catalysed by UDP-N-acetylmuramoylalanine--D-glutamate ligase: KG111_10830.
  UDP-N-acetylmuramoyl-L-alanyl-gamma-D-glutamyl-L-lysine + D-Alanyl-D-alanine => UDPMurNAc(oyl-L-Ala-D-gamma-Glu-L-Lys-D-Ala-D-Ala). ATP + UDP-N-acetylmuramoyl-L-alanyl-gamma-D-glutamyl-L-lysine + D-Alanyl-D-alanine <=> ADP + Orthophosphate + UDPMurNAc(oyl-L-Ala-D-gamma-Glu-L-Lys-D-Ala-D-Ala) (R04573, EC 6.3.2.10). Catalysed by UDP-N-acetylmuramoyl-tripeptide--D-alanyl-D-alanine ligase: murF (KG111_10840).
  UDPMurNAc(oyl-L-Ala-D-gamma-Glu-L-Lys-D-Ala-D-Ala) + di-trans,poly-cis-Undecaprenyl phosphate => MurAc(oyl-L-Ala-D-gamma-Glu-L-Lys-D-Ala-D-Ala)-diphospho-undecaprenol. UDPMurNAc(oyl-L-Ala-D-gamma-Glu-L-Lys-D-Ala-D-Ala) + di-trans,poly-cis-Undecaprenyl phosphate <=> UMP + MurAc(oyl-L-Ala-D-gamma-Glu-L-Lys-D-Ala-D-Ala)-diphospho-undecaprenol (R05629, EC 2.7.8.13). Catalysed by phospho-N-acetylmuramoyl-pentapeptide-transferase: mraY (KG111_10835).
  MurAc(oyl-L-Ala-D-gamma-Glu-L-Lys-D-Ala-D-Ala)-diphospho-undecaprenol => Undecaprenyl-diphospho-N-acetylmuramoyl-(N-acetylglucosamine)-L-alanyl-gamma-D-glutamyl-L-lysyl-D-alanyl-D-alanine. MurAc(oyl-L-Ala-D-gamma-Glu-L-Lys-D-Ala-D-Ala)-diphospho-undecaprenol + UDP-N-acetyl-alpha-D-glucosamine <=> Undecaprenyl-diphospho-N-acetylmuramoyl-(N-acetylglucosamine)-L-alanyl-gamma-D-glutamyl-L-lysyl-D-alanyl-D-alanine + UDP (R05662, EC 2.4.1.227). Catalysed by UDP-N-acetylglucosamine--N-acetylmuramyl-(pentapeptide) pyrophosphoryl-undecaprenol N-acetylglucosamine transferase: murG (KG111_10820).
  UDP-N-acetylmuramoyl-L-alanyl-D-glutamate => UDP-N-acetylmuramoyl-L-alanyl-gamma-D-glutamyl-meso-2,6-diaminopimelate. ATP + UDP-N-acetylmuramoyl-L-alanyl-D-glutamate + meso-2,6-Diaminoheptanedioate <=> ADP + Orthophosphate + UDP-N-acetylmuramoyl-L-alanyl-gamma-D-glutamyl-meso-2,6-diaminopimelate (R02788, EC 6.3.2.13). Catalysed by UDP-N-acetylmuramoyl-L-alanyl-D-glutamate--2,6-diaminopimelate ligase: KG111_10845.
  UDP-N-acetylmuramoyl-L-alanyl-gamma-D-glutamyl-meso-2,6-diaminopimelate + D-Alanyl-D-alanine => UDP-N-acetylmuramoyl-L-alanyl-D-glutamyl-6-carboxy-L-lysyl-D-alanyl-D-alanine. ATP + UDP-N-acetylmuramoyl-L-alanyl-gamma-D-glutamyl-meso-2,6-diaminopimelate + D-Alanyl-D-alanine <=> ADP + Orthophosphate + UDP-N-acetylmuramoyl-L-alanyl-D-glutamyl-6-carboxy-L-lysyl-D-alanyl-D-alanine (R04617, EC 6.3.2.10). Catalysed by UDP-N-acetylmuramoyl-tripeptide--D-alanyl-D-alanine ligase: murF.
  UDP-N-acetylmuramoyl-L-alanyl-D-glutamyl-6-carboxy-L-lysyl-D-alanyl-D-alanine + di-trans,poly-cis-Undecaprenyl phosphate => Undecaprenyl-diphospho-N-acetylmuramoyl-L-alanyl-D-glutamyl-meso-2,6-diaminopimeloyl-D-alanyl-D-alanine. UDP-N-acetylmuramoyl-L-alanyl-D-glutamyl-6-carboxy-L-lysyl-D-alanyl-D-alanine + di-trans,poly-cis-Undecaprenyl phosphate <=> UMP + Undecaprenyl-diphospho-N-acetylmuramoyl-L-alanyl-D-glutamyl-meso-2,6-diaminopimeloyl-D-alanyl-D-alanine (R05630, EC 2.7.8.13). Catalysed by phospho-N-acetylmuramoyl-pentapeptide-transferase: mraY.
  Undecaprenyl-diphospho-N-acetylmuramoyl-L-alanyl-D-glutamyl-meso-2,6-diaminopimeloyl-D-alanyl-D-alanine => Undecaprenyl-diphospho-N-acetylmuramoyl-(N-acetylglucosamine)-L-alanyl-D-glutamyl-meso-2,6-diaminopimeloyl-D-alanyl-D-alanine. Undecaprenyl-diphospho-N-acetylmuramoyl-L-alanyl-D-glutamyl-meso-2,6-diaminopimeloyl-D-alanyl-D-alanine + UDP-N-acetyl-alpha-D-glucosamine <=> Undecaprenyl-diphospho-N-acetylmuramoyl-(N-acetylglucosamine)-L-alanyl-D-glutamyl-meso-2,6-diaminopimeloyl-D-alanyl-D-alanine + UDP (R05032, EC 2.4.1.227). Catalysed by UDP-N-acetylglucosamine--N-acetylmuramyl-(pentapeptide) pyrophosphoryl-undecaprenol N-acetylglucosamine transferase: murG.
  UDP-N-acetyl-3-(1-carboxyvinyl)-D-glucosamine => UDP-N-acetylmuramate. UDP-N-acetylmuramate + NADP+ <=> UDP-N-acetyl-3-(1-carboxyvinyl)-D-glucosamine + NADPH + H+ (R03192, EC 1.3.1.98). Catalysed by UDP-N-acetylmuramate dehydrogenase: KG111_02235.
  D-Alanine <=> D-Alanyl-D-alanine. ATP + 2 D-Alanine <=> ADP + Orthophosphate + D-Alanyl-D-alanine (R01150, EC 6.3.2.4). Catalysed by D-alanine-D-alanine ligase: KG111_05165.
  trans,trans-Farnesyl diphosphate => di-trans,poly-cis-Undecaprenyl diphosphate. trans,trans-Farnesyl diphosphate + 8 Isopentenyl diphosphate <=> di-trans,poly-cis-Undecaprenyl diphosphate + 8 Diphosphate (R06447, EC 2.5.1.31). Catalysed by undecaprenyl diphosphate synthase: KG111_06000.
  di-trans,poly-cis-Undecaprenyl diphosphate => di-trans,poly-cis-Undecaprenyl phosphate. di-trans,poly-cis-Undecaprenyl diphosphate + H2O <=> di-trans,poly-cis-Undecaprenyl phosphate + Orthophosphate (R05627, EC 3.6.1.27). Catalysed by undecaprenyl-diphosphatase: KG111_09145.

## Other genes on the map
  mrdA (KG111_04315): penicillin-binding protein 2 [K05515; EC 3.4.16.4]
  KG111_10850: penicillin-binding protein 2 [K03587; EC 3.4.16.4]
  KG111_00155: penicillin-binding protein 2 [K05364]
  dacB (KG111_01645): D-alanyl-D-alanine carboxypeptidase/D-alanyl-D-alanine-endopeptidase [K07259; EC 3.4.16.4, 3.4.21.-]
